AGORA2 Helicobacter macacae MIT 99 5501: Ubiquinone and other terpenoid-quinone biosynthesis
Organism: Helicobacter macacae MIT 99 5501
18 reactions and 3 genes.
Reactions are grouped by the subsystem they have in other AGORA2 strains.

- chorismate => 3-[(1-Carboxyvinyl)oxy]benzoate + Water in the cytoplasm. Chorismate dehydratase, encoded by HMPREF2086_RS06895.
- 3-[(1-Carboxyvinyl)oxy]benzoate + S-Adenosyl-L-methionine + Water => 6-Amino-6-deoxyfutalosine + Bicarbonate + L-methionine in the cytoplasm. Aminodeoxyfutalosine synthase, encoded by HMPREF2086_RS05440.
- chorismate => 4-hydroxybenzoate + Pyruvate in the cytoplasm. Chorismate pyruvate lyase (EC 4.1.3.40), no gene assigned.
- 4-hydroxybenzoate + all-trans-Octaprenyl diphosphate => 3-Octaprenyl-4-hydroxybenzoate + Diphosphate in the cytoplasm. Hydroxybenzoate octaprenyltransferase (EC 2.5.1.39), no gene assigned.
- 3-Octaprenyl-4-hydroxybenzoate + proton => 2-Octaprenylphenol + Carbon dioxide in the cytoplasm. Octaprenyl-hydroxybenzoate decarboxylase (EC 4.1.1.-), no gene assigned.
- 2-Octaprenylphenol + 2 ATP + 3 Water + Nicotinamide adenine dinucleotide => 2-Octaprenyl-6-hydroxyphenol + 2 ADP + 3 proton + Nicotinamide adenine dinucleotide - reduced + 2 hydrogenphosphate in the cytoplasm. 2-Octaprenylphenol hydroxylase (anaerobic), no gene assigned.
- 2-Octaprenyl-6-hydroxyphenol + S-Adenosyl-L-methionine => 2-Octaprenyl-6-methoxyphenol + S-Adenosyl-L-homocysteine + proton in the cytoplasm. 2-octaprenyl-6-hydroxyphenol methylase (EC 2.1.1.222, 2.1.1.64), no gene assigned.
- 2-Octaprenyl-6-methoxyphenol + 2 ATP + 3 Water + Nicotinamide adenine dinucleotide => 2-Octaprenyl-6-methoxy-1,4-benzoquinol + 2 ADP + 3 proton + Nicotinamide adenine dinucleotide - reduced + 2 hydrogenphosphate in the cytoplasm. 2-octaprenyl-6-methoxyphenol hydroxylase (anaerobic) (EC 1.14.13.-), no gene assigned.
- 2-Octaprenyl-6-methoxy-1,4-benzoquinol + S-Adenosyl-L-methionine => 2-Octaprenyl-3-methyl-6-methoxy- 1,4-benzoquinol + S-Adenosyl-L-homocysteine + proton in the cytoplasm. 2-Octaprenyl-6-methoxy-benzoquinol methylase (EC 2.1.1.201), no gene assigned.
- 2-Octaprenyl-3-methyl-6-methoxy- 1,4-benzoquinol + 2 ATP + 3 Water + Nicotinamide adenine dinucleotide => 2-Octaprenyl-3-methyl-5-hydroxy-6-methoxy-1,4-benzoquinol + 2 ADP + 3 proton + Nicotinamide adenine dinucleotide - reduced + 2 hydrogenphosphate in the cytoplasm. 2-Octaprenyl-3-methyl-6-methoxy-1,4-benzoquinol hydroxylase (anaerobic) (EC 1.14.13.-), no gene assigned.
- 2-Octaprenyl-3-methyl-5-hydroxy-6-methoxy-1,4-benzoquinol + S-Adenosyl-L-methionine => S-Adenosyl-L-homocysteine + proton + Ubiquinol-8 in the cytoplasm. 3-Dimethylubiquinonol 3-methyltransferase (EC 2.1.1.64), no gene assigned.
- 2-Oxoglutarate + proton + Isochorismate <=> 2-Succinyl-6-hydroxy-2,4-cyclohexadiene-1-carboxylate + Carbon dioxide + Pyruvate in the cytoplasm. 2 succinyl 6 hydroxy 2 4 cyclohexadiene 1 carboxylate synthase (EC 4.2.99.20, 2.2.1.9), no gene assigned.
- 2-Succinyl-6-hydroxy-2,4-cyclohexadiene-1-carboxylate => Water + o-Succinylbenzoate in the cytoplasm. O-succinylbenzoate-CoA synthase (EC 4.2.1.-), no gene assigned.
- ATP + Coenzyme A + o-Succinylbenzoate => AMP + Diphosphate + O-Succinylbenzoyl-CoA in the cytoplasm. o-succinylbenzoate-CoA ligase (EC 6.2.1.26), no gene assigned.
- O-Succinylbenzoyl-CoA => Coenzyme A + 1,4-Dihydroxy-2-naphthoate in the cytoplasm. naphthoate synthase (EC 4.1.3.36), no gene assigned.
- 1,4-Dihydroxy-2-naphthoate + proton + all-trans-Octaprenyl diphosphate => 2-Demethylmenaquinol 8 + Carbon dioxide + Diphosphate in the cytoplasm. 1,4-dihydroxy-2-naphthoate octaprenyltransferase (EC 2.5.1.74), no gene assigned.
- 2-Demethylmenaquinol 8 + S-Adenosyl-L-methionine => S-Adenosyl-L-homocysteine + proton + Menaquinol 8 in the cytoplasm. S-adenosylmethione:2-demthylmenaquinole methyltransferase (menaquinone 8) (EC 2.1.1.163), encoded by HMPREF2086_RS09115.
- chorismate <=> Isochorismate in the cytoplasm. isochorismate synthase (EC 5.4.99.6), no gene assigned.